Proline degradation in Bordetella petrii DSM 12804

Genome GCF_000067205.1 (Betaproteobacteria); 2 of 2 orthologous groups present.

- AdhE, Succinate-semialdehyde dehydrogenase (COG1012; EC 1.2.1.16): BPET_RS00160 (WP_012247061.1, 478 aa), BPET_RS02360 (WP_012247495.1, 459 aa), BPET_RS06355 (WP_012248247.1, 526 aa), BPET_RS07025 (WP_012248372.1, 488 aa), BPET_RS09025 (WP_012248697.1, 497 aa), BPET_RS11835 (WP_012249250.1, 499 aa), BPET_RS12320 (WP_012249345.1, 486 aa), BPET_RS17270 (WP_012250303.1, 489 aa), BPET_RS17750 (WP_012250395.1, 500 aa), BPET_RS18150 (WP_041864141.1, 520 aa), BPET_RS20500 (WP_012250927.1, 495 aa), BPET_RS23720 (WP_012251510.1, 476 aa), BPET_RS23810 (WP_012251528.1, 492 aa), BPET_RS24995 (WP_012251760.1, 475 aa)
- PutA, Proline dehydrogenase (COG0506; EC 1.5.5.2): BPET_RS13425 (WP_012249564.1, 1269 aa)
